Organism: Candidatus Enterococcus testudinis. Proteins placed by automatic annotation (unreviewed entries).

Sub-pathway: D-fructose 6-phosphate from N-acetylneuraminate
Step 3 of 5: N-acylglucosamine-6-phosphate 2-epimerase (EC 5.1.3.9). Genes: nanE (A5886_000980, A0A242A4F5)
  an N-acyl-D-glucosamine 6-phosphate = an N-acyl-D-mannosamine 6-phosphate [RHEA:23932]
Step 5 of 5: glucosamine-6-phosphate deaminase (EC 3.5.99.6). Genes: nagB (A5886_000644, A0A242A3U9)
  alpha-D-glucosamine 6-phosphate + H2O = beta-D-fructose 6-phosphate + NH4(+) [RHEA:12172]

Pathway: N-acetylneuraminate degradation (amino-sugar metabolism) in Candidatus Enterococcus testudinis.
